AMP biosynthesis via de novo pathway in Streptococcus constellatus subsp. pharyngis SK1060 = CCUG 46377

Class: Purine metabolism. Proteins placed by automatic annotation (unreviewed entries).

Sub-pathway: AMP from IMP
Step 1 of 2: adenylosuccinate synthase (EC 6.3.4.4). Genes: purA (ANG5_0322, F9P9M7)
  IMP + L-aspartate + GTP = N(6)-(1,2-dicarboxyethyl)-AMP + GDP + phosphate + 2 H(+) [RHEA:15753]
Step 2 of 2: adenylosuccinate lyase (EC 4.3.2.2). Genes: ANG5_1783 (F9P9Y3)
  (2S)-2-[5-amino-1-(5-phospho-beta-D-ribosyl)imidazole-4-carboxamido]succinate = 5-amino-1-(5-phospho-beta-D-ribosyl)imidazole-4-carboxamide + fumarate [RHEA:23920]
  N(6)-(1,2-dicarboxyethyl)-AMP = fumarate + AMP [RHEA:16853]
